Organism: Mycetocola miduiensis. Proteins placed by automatic annotation (unreviewed entries).

Sub-pathway: UDP-N-acetyl-alpha-D-glucosamine from N-acetyl-alpha-D-glucosamine 1-phosphate
Step 1 of 1: UDP-N-acetylglucosamine diphosphorylase (EC 2.7.7.23); glucosamine-1-phosphate N-acetyltransferase (EC 2.3.1.157). Genes: glmU (SAMN05216219_2911, A0A1I5DGR0)
  N-acetyl-alpha-D-glucosamine 1-phosphate + UTP + H(+) = UDP-N-acetyl-alpha-D-glucosamine + diphosphate [RHEA:13509]
  alpha-D-glucosamine 1-phosphate + acetyl-CoA = N-acetyl-alpha-D-glucosamine 1-phosphate + CoA + H(+) [RHEA:13725]

Pathway: UDP-N-acetyl-alpha-D-glucosamine biosynthesis (nucleotide-sugar biosynthesis) in Mycetocola miduiensis.
